D-alanine biosynthesis in Thalassovita mediterranea

Class: Amino-acid biosynthesis. Proteins placed by automatic annotation (unreviewed entries).

Sub-pathway: D-alanine from L-alanine
Step 1 of 1: alanine racemase (EC 5.1.1.1). Genes: alr (TM5383_02808, A0A0P1GS31)
  L-alanine = D-alanine [RHEA:20249]
